# Arginine biosynthesis - Aureispira anguillae
KEGG pathway aup00220
Organism: Aureispira anguillae (Prokaryotes > Bacteria > Bacteroidota > Aureispira)
Derived from the reference map by orthology, which does not show that the pathway is active here.
Only part of this genome's gene assignments is listed here.
Class: Metabolism > Amino acid metabolism

Arginine biosynthesis, glutamate => acetylcitrulline => arginine (module M00845, partly present)
(1) L-Glutamate => N-Acetyl-L-glutamate. Reaction R00259.
(2) N-Acetyl-L-glutamate => N-Acetyl-L-glutamate 5-phosphate. Reaction R02649.
(3) N-Acetyl-L-glutamate 5-phosphate => N-Acetyl-L-glutamate 5-semialdehyde. N-Acetyl-L-glutamate 5-semialdehyde + Orthophosphate + NADP+ <=> N-Acetyl-L-glutamate 5-phosphate + NADPH + H+ (R03443, EC 1.2.1.38). Catalysed by N-acetyl-gamma-glutamyl-phosphate reductase: AsAng_0046800.
(4) N-Acetyl-L-glutamate 5-semialdehyde => N-Acetylornithine. N-Acetylornithine + 2-Oxoglutarate <=> N-Acetyl-L-glutamate 5-semialdehyde + L-Glutamate (R02283, EC 2.6.1.11). Catalysed by acetylornithine/N-succinyldiaminopimelate aminotransferase: AsAng_0046810.
(5) N-Acetylornithine + Carbamoyl phosphate => N-Acetyl-L-citrulline. Reaction R07245.
(6) N-Acetyl-L-citrulline => L-Citrulline. Reaction R09107.
(7) L-Citrulline + L-Aspartate => N-(L-Arginino)succinate. ATP + L-Citrulline + L-Aspartate <=> AMP + Diphosphate + N-(L-Arginino)succinate (R01954, EC 6.3.4.5). Catalysed by argininosuccinate synthase: AsAng_0046790.
(8) N-(L-Arginino)succinate => L-Arginine + Fumarate. N-(L-Arginino)succinate <=> Fumarate + L-Arginine (R01086, EC 4.3.2.1). Catalysed by argininosuccinate lyase: AsAng_0011290.

Ornithine-ammonia cycle (module M00978, partly present)
(1) Ammonia => L-Glutamine. ATP + L-Glutamate + Ammonia <=> ADP + Orthophosphate + L-Glutamine (R00253, EC 6.3.1.2). Catalysed by glutamine synthetase: AsAng_0021200.
(2) L-Glutamine => Carbamoyl phosphate. 2 ATP + L-Glutamine + HCO3- + H2O <=> 2 ADP + Orthophosphate + L-Glutamate + Carbamoyl phosphate (R00575, EC 6.3.5.5). Catalysed by carbamoyl-phosphate synthase large subunit: AsAng_0046850; carbamoyl-phosphate synthase small subunit: AsAng_0046840.
(3) Carbamoyl phosphate => L-Citrulline. Reaction R01398.
(4) L-Citrulline => N-(L-Arginino)succinate. Reaction R01954 (AsAng_0046790), as in step 7 of module M00845.
(5) N-(L-Arginino)succinate => L-Arginine. Reaction R01086 (AsAng_0011290), as in step 8 of module M00845.
(6) L-Arginine => CO2 + Ammonia. Reaction R13308.

Further reactions
  L-Glutamate <=> Ammonia. L-Glutamate + NAD+ + H2O <=> 2-Oxoglutarate + Ammonia + NADH + H+ (R00243, EC 1.4.1.3). Catalysed by glutamate dehydrogenase (NAD(P)+): AsAng_0025690.
  L-Glutamate <=> Ammonia. L-Glutamate + NADP+ + H2O <=> 2-Oxoglutarate + Ammonia + NADPH + H+ (R00248, EC 1.4.1.3, 1.4.1.4). Catalysed by glutamate dehydrogenase (NAD(P)+): AsAng_0025690; glutamate dehydrogenase (NADP+): AsAng_0061410.
  L-Glutamine => Ammonia. L-Glutamine + H2O <=> L-Glutamate + Ammonia (R00256, EC 3.5.1.2, 6.3.5.5). Catalysed by carbamoyl-phosphate synthase large subunit: AsAng_0046850; carbamoyl-phosphate synthase small subunit: AsAng_0046840; phosphoribosylformylglycinamidine synthase subunit PurQ / glutaminase: AsAng_0056710.
  2-Oxoglutarate => L-Glutamate. L-Aspartate + 2-Oxoglutarate <=> Oxaloacetate + L-Glutamate (R00355, EC 2.6.1.1). Catalysed by aspartate aminotransferase: AsAng_0004790, AsAng_0007180.
